# Carbohydrate metabolism > starch metabolism > biosynthesis

Organism: Brassica napus
Source: MapMan bin assignment (PLAZA 5.0)

Carbohydrate metabolism > starch metabolism > biosynthesis > plastidial phosphoglucose isomerase (4):
- A01p15970
- A03p55440
- C01p19950
- C07p53730

Carbohydrate metabolism > starch metabolism > biosynthesis > plastidial phosphoglucomutase (2):
- A10p09650
- C09p41310

Carbohydrate metabolism > starch metabolism > biosynthesis > ADP-glucose pyrophosphorylase (16):
A02p05330, A04p16240, A06p39260, A06p48620, A07p06850, A09p38410, A10p04370, A10p20420, BNapus_Darmor_BZH_scaffold_38p02700, C04p50740, C05p03970, C05p26370, C07p10430, C07p39080, C07p63300, C09p57030

Carbohydrate metabolism > starch metabolism > biosynthesis > starch synthase activities (15):
C09p75370, A08p33270, A05p24500, A04p12510, C08p14920, A06p35090, C05p09830, C07p43470, C05p38190, C04p46260, A06p32570, BNapus_Darmor_BZH_scaffold_97p00120, A05p44780, A08p13610, A06p08280

Carbohydrate metabolism > starch metabolism > biosynthesis > starch branching enzyme (7):
A04p27900, A05p09380, A05p28460, A10p32450, C04p11690, C05p43900, C09p73270

Carbohydrate metabolism > starch metabolism > biosynthesis > ISA1-ISA2 isoamylase-type starch debranching complex (6):
- A05p06490
- A08p37400
- A10p01850
- C04p07570
- C05p01830
- C08p00520

Identifier: 3.2.2
Parent bin: Carbohydrate metabolism > starch metabolism
Child terms with annotated genes: Carbohydrate metabolism > starch metabolism > biosynthesis > plastidial phosphoglucose isomerase (4); Carbohydrate metabolism > starch metabolism > biosynthesis > plastidial phosphoglucomutase (2); Carbohydrate metabolism > starch metabolism > biosynthesis > ADP-glucose pyrophosphorylase (16); Carbohydrate metabolism > starch metabolism > biosynthesis > starch synthase activities (15); Carbohydrate metabolism > starch metabolism > biosynthesis > starch branching enzyme (7); Carbohydrate metabolism > starch metabolism > biosynthesis > ISA1-ISA2 isoamylase-type starch debranching complex (6)
